Pathway: Naphthalene degradation - Atlantibacter subterraneus
KEGG pathway asub00626
Organism: Atlantibacter subterraneus (Prokaryotes > Bacteria > Enterobacteria > Atlantibacter)
Derived from the reference map by orthology, which does not show that the pathway is active here.
Class: Metabolism > Xenobiotics biodegradation and metabolism

Reactions
  1-Hydroxymethylnaphthalene => 1-Naphthaldehyde. 1-Hydroxymethylnaphthalene + NAD+ <=> 1-Naphthaldehyde + NADH + H+ (R06917, EC 1.1.1.1). Catalysed by S-(hydroxymethyl)glutathione dehydrogenase / alcohol dehydrogenase: NLZ15_10095; acetaldehyde dehydrogenase / alcohol dehydrogenase: adhE (NLZ15_09525); alcohol dehydrogenase, propanol-preferring: adhP (NLZ15_04805); alcohol dehydrogenase: fucO (NLZ15_00325), yiaY (NLZ15_00445).
  (2-Naphthyl)methanol => 2-Naphthaldehyde. (2-Naphthyl)methanol + NAD+ <=> 2-Naphthaldehyde + NADH + H+ (R06927, EC 1.1.1.1). Catalysed by S-(hydroxymethyl)glutathione dehydrogenase / alcohol dehydrogenase: NLZ15_10095; acetaldehyde dehydrogenase / alcohol dehydrogenase: adhE; alcohol dehydrogenase, propanol-preferring: adhP; alcohol dehydrogenase: fucO, yiaY.
